Dimethylallyl diphosphate biosynthesis in Crenobacter caeni

Class: Isoprenoid biosynthesis. Proteins placed by automatic annotation (unreviewed entries).

Sub-pathway: dimethylallyl diphosphate from (2E)-4-hydroxy-3-methylbutenyl diphosphate
Step 1 of 1: 4-hydroxy-3-methylbut-2-enyl diphosphate reductase (EC 1.17.7.4). Genes: ispH (GZH52_15340, A0A6B2KVW2)
  isopentenyl diphosphate + 2 oxidized [2Fe-2S]-[ferredoxin] + H2O = (2E)-4-hydroxy-3-methylbut-2-enyl diphosphate + 2 reduced [2Fe-2S]-[ferredoxin] + 2 H(+) [RHEA:24488]
  dimethylallyl diphosphate + 2 oxidized [2Fe-2S]-[ferredoxin] + H2O = (2E)-4-hydroxy-3-methylbut-2-enyl diphosphate + 2 reduced [2Fe-2S]-[ferredoxin] + 2 H(+) [RHEA:24825]

Sub-pathway: dimethylallyl diphosphate from isopentenyl diphosphate
Step 1 of 1: isopentenyl-diphosphate Delta-isomerase (EC 5.3.3.2). Genes: idi (GZH52_08640, A0A6B2KRS7)
  isopentenyl diphosphate = dimethylallyl diphosphate [RHEA:23284]
